Organism: Paramaledivibacter caminithermalis DSM 15212. Proteins placed by automatic annotation (unreviewed entries).

Sub-pathway: D-glyceraldehyde 3-phosphate and acetaldehyde from 2-deoxy-alpha-D-ribose 1-phosphate
Step 2 of 2: deoxyribose-phosphate aldolase (EC 4.1.2.4). Genes: deoC (SAMN02745912_02158, A0A1M6PHF5)
  2-deoxy-D-ribose 5-phosphate = D-glyceraldehyde 3-phosphate + acetaldehyde [RHEA:12821]

Pathway: 2-deoxy-D-ribose 1-phosphate degradation (carbohydrate degradation) in Paramaledivibacter caminithermalis DSM 15212.
